Pseudomonas aeruginosa SCVJan
=============================

Carbohydrate-active enzymes of this genome, by CAZy family (locus or protein name [GenBank protein]).
Taxonomy ID: 287
Lineage: cellular organisms; Bacteria; Pseudomonadati; Pseudomonadota; Gammaproteobacteria; Pseudomonadales; Pseudomonadaceae; Pseudomonas; group; Pseudomonas aeruginosa
Glycoside Hydrolases (GH) in 32 proteins; GlycosylTransferases (GT) in 44 proteins; Polysaccharide Lyases (PL) in 4 proteins; Carbohydrate Esterases (CE) in 4 proteins; Auxiliary Activitys (AA) in 1 proteins; Carbohydrate-Binding Modules (CBM) in 13 proteins

GH3 (2): SCVJan_3349 (BglX) [APJ47716.1]; SCVJan_1984 [APJ46396.1]
GH13 (4): SCVJan_2915 [APJ47292.1]; SCVJan_2904 [APJ47281.1]; SCVJan_2914 [APJ47291.1]; SCVJan_2871 (fragment) [APJ47248.1]
GH17+GT2 (1): SCVJan_3920 [APJ48278.1]
GH18+CBM12 (1): SCVJan_2767 (ChiC) [APJ47144.1]
GH19 (1): SCVJan_0639 [APJ45092.1]
GH23 (3): SCVJan_1969 [APJ46381.1]; SCVJan_1216 [APJ45652.1]; SCVJan_2134 [APJ46539.1]
GH23+CBM50+CBM50+CBM50 (1): SCVJan_3254 (MltD) [APJ47628.1]
GH37 (1): SCVJan_2651 (TreA) [APJ47028.1]
GH39 (1): SCVJan_2831 (PslG) [APJ47208.1]
GH50 (1): SCVJan_4044 [APJ48400.1]
GH73 (1): SCVJan_4004 (FlgJ) [APJ48360.1]
GH77 (1): SCVJan_2903 [APJ47280.1]
GH102 (1): SCVJan_3861 [APJ48219.1]
GH103 (4): SCVJan_4603 (Mltb1) [APJ48937.1]; SCVJan_3912 [APJ48270.1]; SCVJan_0976 [APJ45416.1]; SCVJan_0968 (Sltb1) [APJ45408.1]
GH166+CE21 (1): SCVJan_1924 (PelA) [APJ46339.1]
GH186 (1): SCVJan_5276 (MdoD) [APJ49584.1]
GHnc (4): SCVJan_2217 [APJ46616.1]; SCVJan_2838 [APJ47215.1]; SCVJan_2028 [APJ46439.1]; SCVJan_0969 [APJ45409.1]
GT1 (1): SCVJan_1486 (RhlB) [APJ45920.1]
GT2 (11): SCVJan_2835 (PslC) [APJ47212.1]; SCVJan_4389 [APJ48732.1]; SCVJan_1432 [APJ45866.1]; SCVJan_4079 [APJ48434.1]; SCVJan_5010 [APJ49321.1]; SCVJan_5275 (MdoH) [APJ49583.1]; SCVJan_5197 [APJ49506.1]; SCVJan_1830 [APJ46253.1]; SCVJan_3957 (RhlC) [APJ48313.1]; SCVJan_1444 [APJ45878.1]; SCVJan_3998 (FgtA) [APJ48354.1]
GT4 (16): SCVJan_5664 (WbpY) [APJ49961.1]; SCVJan_2829 (PslI) [APJ47206.1]; SCVJan_5201 [APJ49510.1]; SCVJan_5663 (WbpZ) [APJ49960.1]; SCVJan_1831 [APJ46254.1]; SCVJan_1929 (PelF) [APJ46344.1]; SCVJan_1834 (WbpJ) (fragment) [APJ46257.1]; SCVJan_5207 (WaaG) [APJ49516.1]; SCVJan_5665 (WbpX) [APJ49962.1]; SCVJan_5671 [APJ49968.1]; SCVJan_4250 [APJ48598.1]; SCVJan_4464 [APJ48801.1]; SCVJan_2830 (PslH) [APJ47207.1]; SCVJan_1763 [APJ46187.1]; SCVJan_2832 (PslF) [APJ47209.1]; SCVJan_5672 [APJ49969.1]
GT5 (1): SCVJan_2901 (GlgA) [APJ47278.1]
GT9 (2): SCVJan_5209 (WaaF) [APJ49518.1]; SCVJan_5208 (WaaC) [APJ49517.1]
GT19 (1): SCVJan_1338 (LpxB) [APJ45773.1]
GT28 (1): SCVJan_4570 (MurG) [APJ48905.1]
GT30 (1): SCVJan_5185 (WaaA) [APJ49494.1]
GT35 (1): SCVJan_2923 (GlgP) [APJ47300.1]
GT51 (3): SCVJan_0394 (MtgA) [APJ44852.1]; SCVJan_5243 (PonA) [APJ49551.1]; SCVJan_4880 (MrcB) [APJ49201.1]
GT83 (1): SCVJan_1429 (ArnT) [APJ45863.1]
GT104 (1): SCVJan_2148 [APJ46551.1]
GT119 (2): SCVJan_4571 (FtsW) [APJ48906.1]; SCVJan_0967 (MrdB) [APJ45407.1]
GT121 (1): SCVJan_5196 (WaaL) [APJ49505.1]
PL5 (1): SCVJan_1438 (AlgL) [APJ45872.1]
PL7 (2): SCVJan_3289 [APJ47658.1]; SCVJan_3916 [APJ48274.1]
PLnc (1): SCVJan_1833 [APJ46256.1]
CE4 (1): SCVJan_3567 [APJ47929.1]
CE9 (1): SCVJan_1222 [APJ45658.1]
CE11 (1): SCVJan_4564 (LpxC) [APJ48899.1]
AA10+CBM73 (1): SCVJan_4240 (CbpD) [APJ48588.1]
CBM48+GH13 (3): SCVJan_2906 [APJ47283.1]; SCVJan_2913 (GlgB) [APJ47290.1]; SCVJan_2902 [APJ47279.1]
CBM50 (5): SCVJan_1358 [APJ45793.1]; SCVJan_5143 (AmiB) [APJ49452.1]; SCVJan_5380 [APJ49686.1]; SCVJan_0020 [APJ44485.1]; SCVJan_5118 [APJ49429.1]
CBMnc+CBM22 (1): SCVJan_2230 [APJ46629.1]